# Methane metabolism - Weissella hellenica
KEGG pathway whe00680
Organism: Weissella hellenica (Prokaryotes > Bacteria > Bacilli > Weissella)
Derived from the reference map by orthology, which does not show that the pathway is active here.
Class: Metabolism > Energy metabolism

[Formaldehyde assimilation, ribulose monophosphate pathway (module M00345, partly present)]
1. D-Ribulose 5-phosphate + Formaldehyde <=> D-arabino-Hex-3-ulose 6-phosphate (R05338, EC 4.1.2.43). Catalysed by 3-hexulose-6-phosphate synthase: EFA59_09465.
2. D-arabino-Hex-3-ulose 6-phosphate <=> D-Fructose 6-phosphate (R05339, EC 5.3.1.27). Catalysed by 6-phospho-3-hexuloisomerase: EFA59_09470.
3. D-Fructose 6-phosphate => D-Fructose 1,6-bisphosphate. Reaction R00756. No gene is listed for this step.
4. D-Fructose 1,6-bisphosphate <=> D-Glyceraldehyde 3-phosphate. D-Fructose 1,6-bisphosphate <=> Glycerone phosphate + D-Glyceraldehyde 3-phosphate (R01068, EC 4.1.2.13). Catalysed by fructose-bisphosphate aldolase, class II: EFA59_01080.

[Further reactions]
  Glycine => L-Serine. 5,10-Methylenetetrahydrofolate + Glycine + H2O <=> Tetrahydrofolate + L-Serine (R00945, EC 2.1.2.1). Catalysed by glycine hydroxymethyltransferase: EFA59_08190.
  Hydroxypyruvate => D-Glycerate. D-Glycerate + NAD+ <=> Hydroxypyruvate + NADH + H+ (R01388, EC 1.1.1.29). Catalysed by glycerate dehydrogenase: EFA59_04155.
  2-Phospho-D-glycerate <=> Phosphoenolpyruvate. 2-Phospho-D-glycerate <=> Phosphoenolpyruvate + H2O (R00658, EC 4.2.1.11). Catalysed by enolase 1/2/3: EFA59_02275.
  Acetate <=> Acetyl phosphate. ATP + Acetate <=> ADP + Acetyl phosphate (R00315, EC 2.7.2.1). Catalysed by acetate kinase: EFA59_06280.
  Acetyl phosphate <=> Acetyl-CoA. Acetyl-CoA + Orthophosphate <=> CoA + Acetyl phosphate (R00230, EC 2.3.1.8). Catalysed by phosphate acetyltransferase: pta (EFA59_02315).
  L-Serine => 5,10-Methylenetetrahydromethanopterin. L-Serine + 5,6,7,8-Tetrahydromethanopterin <=> 5,10-Methylenetetrahydromethanopterin + Glycine + H2O (R09099, EC 2.1.2.1). Catalysed by glycine hydroxymethyltransferase: EFA59_08190.
  2-Phospho-D-glycerate <=> 3-Phospho-D-glycerate (R01518, EC 5.4.2.11). Catalysed by 2,3-bisphosphoglycerate-dependent phosphoglycerate mutase: EFA59_01520, EFA59_04195.
